Alternate Carbon Metabolism in Thermus aquaticus Y51MC23
Subsystem of EMBL GEMs Thermus aquaticus Y51MC23, a genome-scale metabolic model of Thermus aquaticus Y51MC23. It holds 71 reactions and 53 genes.
The model file names no subsystems; reactions are grouped by the subsystem or pathway that their identifiers have in BiGG, VMH, KEGG or MetaCyc, so a group may be only a fragment of its pathway.

- (S)-Propane-1,2-diol [extracellular space] ⇌ (S)-Propane-1,2-diol [cytosol]. S-Propane-1,2-diol facilitated transport, no gene assigned.
- H+ + Nicotinamide adenine dinucleotide - reduced + 2-Dehydro-D-gluconate → D-Gluconate + Nicotinamide adenine dinucleotide in the cytosol. 2-dehydro-D-gluconate reductase (NADH), encoded by WP_003046015.1.
- 5-Dehydro-D-gluconate + H+ + Nicotinamide adenine dinucleotide phosphate - reduced ⇌ D-Gluconate + Nicotinamide adenine dinucleotide phosphate in the cytosol. 5-dehydro-D-gluconate reductase (EC 1.1.1.69), encoded by WP_003049788.1.
- H+ + Nicotinamide adenine dinucleotide phosphate - reduced + 2-Dehydro-D-gluconate → D-Gluconate + Nicotinamide adenine dinucleotide phosphate in the cytosol. 2-dehydro-D-gluconate reductase (NADPH) (EC 1.1.1.215), encoded by WP_003046015.1.
- H2O + 2-Hydroxyhepta-2-4-dienedioate → 2,4-Dihydroxyhept-2-enedioate in the cytosol. 2hh24dd hydratase, no gene assigned.
- 2,4-Dihydroxyhept-2-enedioate → Pyruvate + Succinic semialdehyde in the cytosol. 2,4-dihydroxyhept-2-ene-1,7-dioic acid aldolase (EC 4.1.2.52), no gene assigned.
- N-acetylmuramate 6-phosphate + H2O → N-Acetyl-D-glucosamine 6-phosphate + D-Lactate in the cytosol. N-acetylmuramate 6-phosphate hydrolase (EC 4.2.1.126), no gene assigned.
- N-Acetyl-D-glucosamine 6-phosphate + H2O → Acetate + D-Glucosamine 6-phosphate in the cytosol. N-acetylglucosamine-6-phosphate deacetylase (EC 3.5.1.25), encoded by WP_003048736.1.
- N-Acetyl-D-mannosamine 6-phosphate ⇌ N-Acetyl-D-glucosamine 6-phosphate in the cytosol. N-acetylmannosamine 6-phosphate epimerase (EC 5.1.3.9), no gene assigned.
- N-Acetyl-D-mannosamine + ATP → N-Acetyl-D-mannosamine 6-phosphate + ADP + H+ in the cytosol. N-acetyl-D-mannosamine kinase (EC 2.7.1.60), no gene assigned.
- D Arabinose ⇌ D-Ribulose in the cytosol. L-fucose isomerase (EC 5.3.1.3), encoded by WP_081453665.1.
- Butanal + H2O + Ferredoxin (oxidized form 4:2) ⇌ Butyrate (n-C4:0) + 3 H+ + Ferredoxin (reduced form 4:2) in the cytosol. Butyraldehyde:ferredoxin oxidoreductase, encoded by WP_003045546.1.
- 4-Methyl-2-oxopentanoate + Coenzyme A + Ferredoxin (oxidized form 4:2) ⇌ CO2 + H+ + Isovaleryl-CoA + Ferredoxin (reduced form 4:2) in the cytosol. 4-methyl-2-oxopentaoate dehydrogenase (ferredoxin), no gene assigned.
- Succinyl-CoA + 3-Methylbutanoic acid ⇌ Succinate + Isovaleryl-CoA in the cytosol. 3-oxoacid CoA-transferase (Succinyl-CoA: 3-methylbutanoate), no gene assigned.
- H2O + Cyclic diguanosine monophosphate → H+ + 5-Phosphoguanylyl(3->5)guanosine in the cytosol. 3,5-cyclic-nucleotide phosphodiesterase, encoded by WP_003044097.1 or WP_003044838.1 or WP_003044843.1 or WP_040684159.1.
- ATP + Deoxyribose → 2-Deoxy-D-ribose 5-phosphate + ADP + H+ in the cytosol. Deoxyribokinase (EC 2.7.1.15), encoded by WP_003046142.1.
- 2-Deoxy-D-ribose 5-phosphate → Acetaldehyde + Glyceraldehyde 3-phosphate in the cytosol. Deoxyribose-phosphate aldolase (EC 4.1.2.4), encoded by WP_003047767.1.
- Acetaldehyde + H2O + Ferredoxin (oxidized form 4:2) → Acetate + 3 H+ + Ferredoxin (reduced form 4:2) in the cytosol. Acetaldehyde:ferredoxin oxidoreductase, encoded by WP_003045546.1.
- Acetaldehyde + H2O + Nicotinamide adenine dinucleotide → Acetate + 2 H+ + Nicotinamide adenine dinucleotide - reduced in the cytosol. Aldehyde dehydrogenase (acetaldehyde, NAD) (EC 1.2.1.5), encoded by WP_003045659.1.
- D-Tagatose 1,6-biphosphate ⇌ Dihydroxyacetone phosphate + Glyceraldehyde 3-phosphate in the cytosol. Tagatose-bisphosphate aldolase (EC 4.1.2.40), no gene assigned.
- Dihydroxyacetone phosphate + H2O → Dihydroxyacetone + Phosphate in the cytosol. Alkaline phosphatase (EC 3.1.3.2), encoded by WP_003045396.1.
- Glycerol 3-phosphate + Nicotinamide adenine dinucleotide phosphate ⇌ Dihydroxyacetone phosphate + H+ + Nicotinamide adenine dinucleotide phosphate - reduced in the cytosol. Glycerol-3-phosphate dehydrogenase (NADP) (EC 1.1.1.94), encoded by WP_003043561.1.
- 2-Deoxy-D-ribose 1-phosphate ⇌ 2-Deoxy-D-ribose 5-phosphate in the cytosol. Phosphopentomutase 2 (deoxyribose) (EC 5.4.2.7), encoded by WP_003046375.1.
- Formyl-CoA + Oxalate ⇌ Formate + Oxalyl-CoA in the cytosol. Formyl-CoA Transferase (EC 2.8.3.16), encoded by WP_003046432.1.
- H2O + Melibiose → D-Galactose + D-Glucose in the cytosol. A-galactosidase (melibiose) (EC 3.2.1.22), encoded by WP_003047400.1.
- ATP + D-Galactose ⇌ ADP + Alpha-D-Galactose 1-phosphate + H+ in the cytosol. Galactokinase (EC 2.7.1.6), encoded by WP_003045561.1.
- Alpha-D-Galactose 1-phosphate + UDPglucose ⇌ D-Glucose 1-phosphate + UDPgalactose in the cytosol. UDPglucose--hexose-1-phosphate uridylyltransferase (EC 2.7.7.12), no gene assigned.
- D-Glucose 1-phosphate ⇌ D-Glucose 6-phosphate in the cytosol. Phosphoglucomutase (EC 5.4.2.5), encoded by WP_003043674.1 or WP_003048078.1 or WP_003048799.1 or WP_003048989.1 or WP_040684496.1.
- UDPglucose ⇌ UDPgalactose in the cytosol. UDPglucose 4-epimerase (EC 5.1.3.2), encoded by WP_003048249.1.
- Galactitol 1-phosphate + Nicotinamide adenine dinucleotide ⇌ H+ + Nicotinamide adenine dinucleotide - reduced + D-Tagatose 6-phosphate in the cytosol. Galactitol-1-phosphate dehydrogenase (EC 1.1.1.251, 1.1.1.), no gene assigned.
- ATP + D-Tagatose 6-phosphate → ADP + H+ + D-Tagatose 1,6-biphosphate in the cytosol. Phosphofructokinase (EC 2.7.1.56), encoded by WP_003049123.1.
- ATP + Glycerol → ADP + Glycerol 3-phosphate + H+ in the cytosol. Glycerol kinase (EC 2.7.1.30), encoded by WP_003045085.1.
- H+ + Hydroxypyruvate + Nicotinamide adenine dinucleotide - reduced → (R)-Glycerate + Nicotinamide adenine dinucleotide in the cytosol. Hydroxypyruvate reductase (NADH) (EC 1.1.1.81), encoded by WP_003045402.1 or WP_003046015.1.
- 2-Hydroxy-3-oxopropanoate + H+ + Nicotinamide adenine dinucleotide - reduced ⇌ (R)-Glycerate + Nicotinamide adenine dinucleotide in the cytosol. Tartronate semialdehyde reductase (EC 1.1.1.60), encoded by WP_003047033.1.
- H+ + Hydroxypyruvate + Nicotinamide adenine dinucleotide phosphate - reduced → (R)-Glycerate + Nicotinamide adenine dinucleotide phosphate in the cytosol. Hydroxypyruvate reductase (NADPH) (EC 1.1.1.81), encoded by WP_003046015.1.
- 2-Methylcitrate → Cis-2-Methylaconitate + H2O in the cytosol. 2-methylcitrate dehydratase (EC 4.2.1.79), no gene assigned.
- Cis-2-Methylaconitate + H2O ⇌ Methylisocitrate in the cytosol. 2-methylisocitrate dehydratase (EC 4.2.1.99), encoded by WP_003046206.1.
- Succinyl-CoA → (R)-Methylmalonyl-CoA in the cytosol. Methylmalonyl-CoA mutase (EC 5.4.99.2), encoded by WP_003045932.1 and WP_040684487.1.
- (R)-Methylmalonyl-CoA ⇌ (S)-Methylmalonyl-CoA in the cytosol. Methylmalonyl-CoA epimerase (EC 5.1.99.1), encoded by WP_003047573.1 or WP_003048694.1.
- H+ + (S)-Methylmalonyl-CoA → CO2 + Propanoyl-CoA in the cytosol. Methylmalonyl-CoA decarboxylase (EC 4.1.1.9), no gene assigned.
- Trehalose ⇌ Maltose in the cytosol. Maltose trehalose isomerase (EC 5.4.99.16), no gene assigned.
- Maltose + Maltotriose → D-Glucose + Maltotetraose in the cytosol. Amylomaltase (maltotriose) (EC 2.4.1.25), encoded by WP_003047937.1.
- Maltose + Maltotetraose → D-Glucose + Maltopentaose in the cytosol. Amylomaltase (maltotetraose) (EC 2.4.1.25), encoded by WP_003047937.1.
- Maltose + Maltopentaose → D-Glucose + Maltohexaose in the cytosol. Amylomaltase (maltopentaose) (EC 2.4.1.25), encoded by WP_003047937.1.
- Maltose + Maltohexaose → D-Glucose + Maltoheptaose in the cytosol. Amylomaltase (maltohexaose) (EC 2.4.1.25), encoded by WP_003047937.1.
- H2O + Maltoheptaose → D-Glucose + Maltohexaose in the cytosol. Maltodextrin glucosidase (maltoheptaose) (EC 3.2.1.20), encoded by WP_003043961.1 or WP_003045195.1 or WP_003047400.1.
- H2O + Maltohexaose → D-Glucose + Maltopentaose in the cytosol. Maltodextrin glucosidase (maltohexaose) (EC 3.2.1.20), encoded by WP_003043961.1 or WP_003045195.1 or WP_003047400.1.
- H2O + Maltopentaose → D-Glucose + Maltotetraose in the cytosol. Maltodextrin glucosidase (maltopentaose) (EC 3.2.1.74), encoded by WP_003043961.1 or WP_003045195.1 or WP_003047400.1.
- H2O + Maltotetraose → D-Glucose + Maltotriose in the cytosol. Maltodextrin glucosidase (maltotetraose), encoded by WP_003043961.1 or WP_003045195.1 or WP_003047400.1 or WP_040684170.1.
- H2O + Maltotriose → D-Glucose + Maltose in the cytosol. Maltodextrin glucosidase (maltotriose) (EC 3.2.1.20), encoded by WP_003043961.1 or WP_003045195.1 or WP_003047400.1 or WP_040684170.1.
- H2O + 2-Oxopent-4-enoate → 4-Hydroxy-2-oxopentanoate in the cytosol. 2-oxopent-4-enoate hydratase (EC 4.2.1.80), no gene assigned.
- 4-Hydroxy-2-oxopentanoate → Acetaldehyde + Pyruvate in the cytosol. 4-hydroxy-2-oxopentanoate aldolase (EC 4.1.3.39), no gene assigned.
- ATP + Coenzyme A + Phenylacetic acid → AMP + Phenylacetyl-CoA + Diphosphate in the cytosol. Phenylacetate-CoA ligase (EC 6.2.1.30), encoded by WP_003046141.1 or WP_040684272.1.
- H+ + Nicotinamide adenine dinucleotide phosphate - reduced + O2 + Phenylacetyl-CoA → H2O + Nicotinamide adenine dinucleotide phosphate + Ring 1,2-epoxyphenylacetyl-CoA in the cytosol. Ring 1,2-phenylacetyl-CoA epoxidase (NADPH), no gene assigned.
- Ring 1,2-epoxyphenylacetyl-CoA ⇌ 2-oxepin-2(3H)-ylideneacetyl-CoA in the cytosol. Ring 1,2-epoxyphenylacetyl-CoA isomerase (oxepin-CoA forming), encoded by WP_003047090.1.
- 2-oxepin-2(3H)-ylideneacetyl-CoA + 2 H2O + Nicotinamide adenine dinucleotide phosphate → 3-oxo-5,6-dehydrosuberyl-CoA + 2 H+ + Nicotinamide adenine dinucleotide phosphate - reduced in the cytosol. Oxepin-CoA hydrolase/ 3-oxo-5,6-dehydrosuberyl-CoA semialdehyde dehydrogenase (NADP+), encoded by WP_003045469.1.
- 3-oxo-5,6-dehydrosuberyl-CoA + Coenzyme A → 2,3-dehydroadipyl-CoA + Acetyl-CoA in the cytosol. 3-oxo-5,6-dehydrosuberyl-CoA thiolase (EC 2.3.1.223), encoded by WP_003045528.1 and WP_003047090.1.
- 2,3-dehydroadipyl-CoA + H2O ⇌ (3S)-3-Hydroxyadipyl-CoA in the cytosol. 2,3-dehydroadipyl-CoA hydratase (EC 4.2.1.17), no gene assigned.
- (3S)-3-Hydroxyadipyl-CoA + Nicotinamide adenine dinucleotide ⇌ H+ + Nicotinamide adenine dinucleotide - reduced + 3-Oxoadipyl-CoA in the cytosol. 3-hydroxyadipyl-CoA dehydrogenase (NAD+) (EC 1.1.1.35), no gene assigned.
- 2-Phosphoglycolate + H2O → Glycolate + Phosphate in the cytosol. Phosphoglycolate phosphatase (EC 3.1.3.18), encoded by WP_003043674.1 or WP_003044064.1 or WP_003044139.1.
- Glycolate + Ubiquinone-8 → Glyoxylate + Ubiquinol-8 in the cytosol. Glycolate oxidase, encoded by (WP_003045154.1 and WP_003045156.1) or (WP_003045154.1 and WP_003045158.1 and WP_003046256.1).
- Glycolate + Menaquinone 8 → Glyoxylate + Menaquinol 8 in the cytosol. Glycolate oxidase, encoded by (WP_003045154.1 and WP_003045156.1) or (WP_003045154.1 and WP_003045158.1 and WP_003046256.1).
- 2-Demethylmenaquinone 8 + Glycolate → 2-Demethylmenaquinol 8 + Glyoxylate in the cytosol. Glycolate oxidase, encoded by (WP_003045154.1 and WP_003045156.1) or (WP_003045154.1 and WP_003045158.1 and WP_003046256.1).
- D-Mannose 1-phosphate ⇌ D-Mannose 6-phosphate in the cytosol. Phosphomannomutase (EC 5.4.2.8), encoded by WP_003048078.1 or WP_003048799.1.
- D-Mannose 6-phosphate ⇌ D-Fructose 6-phosphate in the cytosol. Mannose-6-phosphate isomerase (EC 5.3.1.8), encoded by WP_003043525.1 or WP_040684508.1 or WP_081453686.1.
- H2O + Propanal + Ferredoxin (oxidized form 4:2) → 3 H+ + Propionate (n-C3:0) + Ferredoxin (reduced form 4:2) in the cytosol. Propanal:ferredoxin oxidoreductase, encoded by WP_003045546.1.
- ATP + Coenzyme A + Propionate (n-C3:0) → ADP + Phosphate + Propanoyl-CoA in the cytosol. Acetate-CoA ligase (ADP-forming) (EC 6.2.1.13), encoded by WP_003045937.1.
- Alpha-D-Ribose 1-phosphate ⇌ Alpha-D-Ribose 5-phosphate in the cytosol. Phosphopentomutase (EC 5.4.2, 5.4.2.2, 5.4.2.7), encoded by WP_003046375.1 or WP_003048078.1 or WP_003048799.1.
- ATP + D-Ribose → ADP + H+ + Alpha-D-Ribose 5-phosphate in the cytosol. Ribokinase (EC 2.7.1.15), encoded by WP_003046142.1.
- H2O + Sucrose → D-Fructose + D-Glucose in the cytosol. Sucrose hydrolyzing enzyme (EC 3.2.1.48), encoded by WP_003045195.1.
- ATP + D-Fructose → ADP + D-Fructose 6-phosphate + H+ in the cytosol. Hexokinase (D-fructose:ATP) (EC 2.7.1.4), encoded by WP_003047322.1.